MapMan bin: Coenzyme metabolism > prenylquinone biosynthesis > ubiquinone biosynthesis
Species: Utricularia gibba
Database: MapMan bin assignment (PLAZA 5.0)
Identifier: 7.8.3
Parent bin: Coenzyme metabolism > prenylquinone biosynthesis
Child terms with annotated genes: Coenzyme metabolism > prenylquinone biosynthesis > ubiquinone biosynthesis > 4-hydroxybenzoate:polyprenyl diphosphate transferase (COQ2) (1); Coenzyme metabolism > prenylquinone biosynthesis > ubiquinone biosynthesis > hexaprenyldihydroxybenzoate O-methyltransferase (COQ3) (1); Coenzyme metabolism > prenylquinone biosynthesis > ubiquinone biosynthesis > C-methyltransferase (COQ5) (1); Coenzyme metabolism > prenylquinone biosynthesis > ubiquinone biosynthesis > hydroxylase (COQ6) (1)

Coenzyme metabolism > prenylquinone biosynthesis > ubiquinone biosynthesis > 4-hydroxybenzoate:polyprenyl diphosphate transferase (COQ2) (1):
unitig_52.g17488

Coenzyme metabolism > prenylquinone biosynthesis > ubiquinone biosynthesis > hexaprenyldihydroxybenzoate O-methyltransferase (COQ3) (1):
unitig_747.g21614

Coenzyme metabolism > prenylquinone biosynthesis > ubiquinone biosynthesis > C-methyltransferase (COQ5) (1):
unitig_8.g4678

Coenzyme metabolism > prenylquinone biosynthesis > ubiquinone biosynthesis > hydroxylase (COQ6) (1):
unitig_32.g10868
